Pyrimidine biosynthesis in Marinimicrobium C6131

Genome GCF_026153455.1 (Gammaproteobacteria); 9 of 10 orthologous groups present.

- PyrB, Asparta (COG0540; Hte carbamoyltransferase, catalytic subunit): OOT55_RS01305 (WP_265367362.1, 338 aa)
- PyrC, Dihydroorotase (COG0418; EC 3.5.2.3): OOT55_RS07010 (WP_265368395.1, 351 aa)
- PyrD, Dihydroorotate dehydrogenase (COG0167; EC 1.3.5.2): OOT55_RS05620 (WP_265368150.1, 340 aa)
- PyrE, Orotate phosphoribosyltransferase (COG0461; EC 2.4.2.10): OOT55_RS12965 (WP_265366280.1, 213 aa)
- PyrF, Orotidine-5'-phosphate decarboxylase (COG0284; EC 4.1.1.23): OOT55_RS04200 (WP_265367893.1, 235 aa)
- Adk, Adenylate kinase (COG0563; EC 2.7.4.3): OOT55_RS02885 (WP_024459760.1, 217 aa)
- PyrH, Uridylate kinase (COG0528; EC 2.7.4.22): OOT55_RS07310 (WP_024460596.1, 247 aa)
- Ndk, Nucleoside diphosphate kinase (COG0105; EC 2.7.4.6): OOT55_RS03455 (WP_265367763.1, 142 aa)
- PyrG, CTP synthase (UTP-ammonia lyase) (COG0504; EC 6.3.4.2): OOT55_RS06825 (WP_265368363.1, 542 aa)
Not found in this genome: AllB (COG0044)
